Cationic antimicrobial peptide (CAMP) resistance - Streptomyces gardneri
KEGG pathway sgx01503
Organism: Streptomyces gardneri (Prokaryotes > Bacteria > Actinomycetota > Streptomyces)
Derived from the reference map by orthology, which does not show that the pathway is active here.
Class: Human Diseases > Drug resistance: antimicrobial

Genes
- H4W23_12010: N-acetylmuramoyl-L-alanine amidase [K01448; EC 3.5.1.28]
- H4W23_20240: peptidylprolyl isomerase [K03767; EC 5.2.1.8]
